Organism: Nicotiana tabacum
Source: PlantRegMap

Genes with the motif in their promoter (678):
LOC107759071, LOC107759217, LOC107759252, LOC107759538, LOC107759641, LOC107759738, LOC107759848, LOC107760051, LOC107760221, LOC107760343, LOC107760404, LOC107760437, LOC107760679, LOC107760732, LOC107760736, LOC107760962, LOC107761164, LOC107761328, LOC107761473, LOC107761482, LOC107761660, LOC107761717, LOC107761745, LOC107761804, LOC107761858,
LOC107761961, LOC107761969, LOC107762409, LOC107762567, LOC107762698, LOC107762722, LOC107762843, LOC107763137, LOC107763194, LOC107763236, LOC107763348, LOC107763643, LOC107763914, LOC107764394, LOC107764406, LOC107764496, LOC107764715, LOC107764829, LOC107764930, LOC107764991, LOC107765061, LOC107765266, LOC107765432, LOC107765500, LOC107765508,
LOC107765525, LOC107765550, LOC107765583, LOC107765716, LOC107765840, LOC107765888, LOC107765993, LOC107766071, LOC107766075, LOC107766137, LOC107766155, LOC107766177, LOC107766265, LOC107766357, LOC107766381, LOC107766482, LOC107766546, LOC107766550, LOC107766672, LOC107766712, LOC107766781, LOC107766950, LOC107766951, LOC107767216, LOC107767396,
LOC107767491, LOC107767494, LOC107767513, LOC107767535, LOC107767754, LOC107767913, LOC107767952, LOC107768014, LOC107768039, LOC107768120, LOC107768305, LOC107768392, LOC107768454, LOC107768568, LOC107768582, LOC107768600, LOC107768602, LOC107768796, LOC107768902, LOC107768913, LOC107768925, LOC107769010, LOC107769022, LOC107769143, LOC107769229,
LOC107769293, LOC107769337, LOC107769530, LOC107769694, LOC107769876, LOC107769926, LOC107770029, LOC107770099, LOC107770268, LOC107770497, LOC107770831, LOC107770849, LOC107771263, LOC107771401, LOC107771433, LOC107771478, LOC107771508, LOC107771537, LOC107771698, LOC107771724, LOC107771779, LOC107771781, LOC107772221, LOC107772281, LOC107772476,
LOC107772990, LOC107773102, LOC107773240, LOC107773483, LOC107773510, LOC107773562, LOC107773783, LOC107773898, LOC107773907, LOC107773912, LOC107774105, LOC107774203, LOC107774247, LOC107774303, LOC107774318, LOC107774589, LOC107774718, LOC107774720, LOC107775114, LOC107775371, LOC107775380, LOC107775383, LOC107775526, LOC107775588, LOC107775765,
LOC107775943, LOC107776055, LOC107776107, LOC107776153, LOC107776361, LOC107776499, LOC107776709, LOC107776745, LOC107776801, LOC107776975, LOC107777152, LOC107777165, LOC107777494, LOC107777659, LOC107777681, LOC107777707, LOC107777832, LOC107778491, LOC107778537, LOC107778688, LOC107778728, LOC107778735, LOC107778759, LOC107778875, LOC107779154,
LOC107779184, LOC107779213, LOC107779236, LOC107779386, LOC107779477, LOC107779660, LOC107779783, LOC107779821, LOC107779839, LOC107779866, LOC107779874, LOC107779956, LOC107780064, LOC107780151, LOC107780176, LOC107780178, LOC107780309, LOC107780349, LOC107780577, LOC107780636, LOC107780742, LOC107780886, LOC107780897, LOC107780898, LOC107781002,
LOC107781006, LOC107781008, LOC107781200, LOC107781289, LOC107781333, LOC107781485, LOC107781614, LOC107781649, LOC107781650, LOC107781674, LOC107781948, LOC107781973, LOC107782057, LOC107782095, LOC107782169, LOC107782189, LOC107782672, LOC107782688, LOC107782938, LOC107782945, LOC107783105, LOC107783177, LOC107783259, LOC107783790, LOC107783815,
LOC107783842, LOC107784010, LOC107784266, LOC107784441, LOC107784514, LOC107784515, LOC107784518, LOC107784546, LOC107784589, LOC107784605, LOC107784652, LOC107785052, LOC107785263, LOC107785412, LOC107785596, LOC107785636, LOC107785759, LOC107785790, LOC107785796, LOC107785829, LOC107786029, LOC107786030, LOC107786149, LOC107786339, LOC107786560,
LOC107786662, LOC107786877, LOC107786908, LOC107786912, LOC107787163, LOC107787182, LOC107787212, LOC107787459, LOC107787667, LOC107787844, LOC107787855, LOC107787918, LOC107787921, LOC107787998, LOC107788015, LOC107788016, LOC107788056, LOC107788240, LOC107788340, LOC107788419, LOC107788547, LOC107788585, LOC107788682, LOC107788691, LOC107788706,
LOC107788910, LOC107788965, LOC107789049, LOC107789142, LOC107789183, LOC107789198, LOC107789231, LOC107789355, LOC107789572, LOC107789733, LOC107789760, LOC107790157, LOC107790174, LOC107790247, LOC107790289, LOC107790477, LOC107790589, LOC107790614, LOC107790639, LOC107790675, LOC107790716, LOC107790742, LOC107790872, LOC107790919, LOC107790952,
LOC107791056, LOC107791211, LOC107791352, LOC107791375, LOC107791501, LOC107791519, LOC107791632, LOC107791634, LOC107791670, LOC107791710, LOC107791947, LOC107792022, LOC107792091, LOC107792092, LOC107792100, LOC107792160, LOC107792241, LOC107792285, LOC107792520, LOC107792601, LOC107792796, LOC107792827, LOC107792865, LOC107792945, LOC107792966,
LOC107793027, LOC107793185, LOC107793198, LOC107793233, LOC107793486, LOC107793811, LOC107793862, LOC107793904, LOC107793911, LOC107794023, LOC107794057, LOC107794131, LOC107794199, LOC107794301, LOC107794308, LOC107794340, LOC107794392, LOC107794434, LOC107794501, LOC107794572, LOC107794599, LOC107794816, LOC107794924, LOC107795035, LOC107795101,
LOC107795202, LOC107795335, LOC107795429, LOC107795452, LOC107795505, LOC107795581, LOC107795675, LOC107795700, LOC107795918, LOC107795955, LOC107796164, LOC107796234, LOC107796335, LOC107796682, LOC107796960, LOC107796970, LOC107796993, LOC107797395, LOC107797500, LOC107797572, LOC107797639, LOC107797656, LOC107797695, LOC107797878, LOC107797898,
LOC107797984, LOC107798022, LOC107798099, LOC107798104, LOC107798365, LOC107798403, LOC107798489, LOC107798496, LOC107798797, LOC107798798, LOC107798895, LOC107798974, LOC107798994, LOC107799121, LOC107799215, LOC107799449, LOC107799649, LOC107799995, LOC107800039, LOC107800425, LOC107800426, LOC107800710, LOC107800730, LOC107800809, LOC107800816,
LOC107800903, LOC107801135, LOC107801445, LOC107801545, LOC107801556, LOC107801575, LOC107801597, LOC107801739, LOC107801797, LOC107801866, LOC107801922, LOC107801944, LOC107801977, LOC107802154, LOC107802446, LOC107802450, LOC107802567, LOC107802605, LOC107802741, LOC107802770, LOC107802805, LOC107803142, LOC107803347, LOC107803479, LOC107803493,
LOC107803748, LOC107803794, LOC107803799, LOC107803855, LOC107803968, LOC107804039, LOC107804090, LOC107804603, LOC107804698, LOC107804731, LOC107804894, LOC107804936, LOC107805149, LOC107805251, LOC107805385, LOC107805453, LOC107805595, LOC107805853, LOC107805938, LOC107806000, LOC107806045, LOC107806047, LOC107806055, LOC107806070, LOC107806099,
LOC107806322, LOC107806431, LOC107806437, LOC107806554, LOC107806718, LOC107806823, LOC107806836, LOC107806975, LOC107806994, LOC107807083, LOC107807170, LOC107807375, LOC107807581, LOC107807845, LOC107807868, LOC107808109, LOC107808237, LOC107808510, LOC107808521, LOC107808566, LOC107808596, LOC107808611, LOC107808657, LOC107808751, LOC107808753,
LOC107808790, LOC107808866, LOC107809024, LOC107809173, LOC107809188, LOC107809286, LOC107809332, LOC107809431, LOC107809444, LOC107809614, LOC107809663, LOC107810124, LOC107810141, LOC107810151, LOC107810161, LOC107810168, LOC107810222, LOC107810449, LOC107810513, LOC107810518, LOC107810707, LOC107810760, LOC107810773, LOC107810856, LOC107811279,
LOC107811489, LOC107811569, LOC107811622, LOC107811852, LOC107811871, LOC107811883, LOC107811929, LOC107811943, LOC107811957, LOC107811974, LOC107812105, LOC107812165, LOC107812241, LOC107812495, LOC107812595, LOC107812611, LOC107812641, LOC107812718, LOC107812998, LOC107813034, LOC107813154, LOC107813173, LOC107813254, LOC107813335, LOC107813743,
LOC107813788, LOC107813882, LOC107813985, LOC107814115, LOC107814234, LOC107814262, LOC107814393, LOC107814518, LOC107814587, LOC107814612, LOC107814735, LOC107814852, LOC107815026, LOC107815457, LOC107815575, LOC107816028, LOC107816029, LOC107816057, LOC107816076, LOC107816209, LOC107816874, LOC107817206, LOC107817285, LOC107817404, LOC107817925,
LOC107818228, LOC107818334, LOC107818406, LOC107818414, LOC107818564, LOC107818565, LOC107818574, LOC107818611, LOC107819221, LOC107819237, LOC107819630, LOC107819636, LOC107819912, LOC107820032, LOC107820056, LOC107820115, LOC107820311, LOC107820487, LOC107820696, LOC107820720, LOC107820761, LOC107820767, LOC107821352, LOC107821437, LOC107821805,
LOC107821867, LOC107821870, LOC107821925, LOC107822016, LOC107822149, LOC107822179, LOC107822200, LOC107822240, LOC107822478, LOC107822511, LOC107822553, LOC107822685, LOC107822737, LOC107822931, LOC107823030, LOC107823128, LOC107823331, LOC107823726, LOC107823811, LOC107823960, LOC107824069, LOC107824144, LOC107824245, LOC107824292, LOC107824300,
LOC107824307, LOC107824372, LOC107824546, LOC107824649, LOC107824661, LOC107825062, LOC107825272, LOC107825433, LOC107825735, LOC107825929, LOC107826109, LOC107826251, LOC107826342, LOC107826422, LOC107826558, LOC107826563, LOC107826829, LOC107826984, LOC107827289, LOC107827295, LOC107827421, LOC107827431, LOC107827502, LOC107827707, LOC107827732,
LOC107827862, LOC107827881, LOC107828215, LOC107828362, LOC107828665, LOC107829032, LOC107829080, LOC107829515, LOC107829555, LOC107829772, LOC107829777, LOC107829862, LOC107830036, LOC107830285, LOC107830359, LOC107830396, LOC107830491, LOC107830618, LOC107830652, LOC107830790, LOC107830873, LOC107831000, LOC107831047, LOC107831421, LOC107831523,
LOC107831532, LOC107831630, LOC107831835, LOC107831900, LOC107831909, LOC107832114, LOC107832131, LOC107832171, LOC107832189, LOC107832267, LOC107832295, LOC107832526, LOC107832543, LOC107832647, LOC107832769, NitaCp017, psbM, psbZ, TRNAA-UGC, TRNAC-GCA, TRNAD-GUC, TRNAG-GCC, TRNAP-CGG, TRNAQ-UUG, TRNAV-CAC,
TRNAY-GUA, trnG, trnS

Regulon: LOC107810005 targets
